Ubiquinone and other terpenoid-quinone biosynthesis in Fusobacterium gonidiaformans 3 1 5R
Subsystem of AGORA2 Fusobacterium gonidiaformans 3 1 5R, a genome-scale metabolic model of Fusobacterium gonidiaformans 3 1 5R, version 2.01. It holds 3 reactions and 3 genes.

1. 1,4-dihydroxy-2-naphthoate octaprenyltransferase
   1,4-Dihydroxy-2-naphthoate + all-trans-Octaprenyl diphosphate => 2-Demethylmenaquinone 8 + CO2 + H+ + Diphosphate  (cytosol)
   Genes: 469605.7.1059.peg

2. S-adenosylmethione:2-demthylmenaquinone methyltransferase (menaquinone 8)
   2-Demethylmenaquinone 8 + S-Adenosyl-L-methionine <=> S-Adenosyl-L-homocysteine + H+ + Menaquinone 8  (cytosol)
   Genes: 469605.7.1060.peg

3. 2-heptaprenyl-1,4-naphthoquinone methyltransferase (EC 2.1.1.163), EC 2.1.1.-
   S-Adenosyl-L-methionine + Demethylphylloquinone <=> S-Adenosyl-L-homocysteine + H+ + phylloquinone  (cytosol)
   Genes: 469605.3.peg.1267 or 469605.3.peg.1267

Genes: 469605.7.1060.peg, 469605.7.1059.peg, 469605.3.peg.1267